Pathway: Novobiocin biosynthesis - Paenibacillus durus
KEGG pathway pdu00401
Organism: Paenibacillus durus (Prokaryotes > Bacteria > Bacilli > Paenibacillus)
Projected from a reference pathway through KEGG orthologs, so not all of it need apply to this organism.
Class: Metabolism > Biosynthesis of other secondary metabolites

## Reactions
  L-Tyrosine <=> 3-(4-Hydroxyphenyl)pyruvate. L-Tyrosine + 2-Oxoglutarate <=> 3-(4-Hydroxyphenyl)pyruvate + L-Glutamate (R00734, EC 2.6.1.1, 2.6.1.9). Catalysed by aspartate aminotransferase: PDUR_23765; histidinol-phosphate aminotransferase: PDUR_14835, PDUR_17410.
  Prephenate => 3-(4-Hydroxyphenyl)pyruvate. Prephenate + NAD+ <=> 3-(4-Hydroxyphenyl)pyruvate + CO2 + NADH + H+ (R01728, EC 1.3.1.12). Catalysed by prephenate dehydrogenase: PDUR_17405.
